Zeatin biosynthesis - Corylus avellana (European hazelnut)
KEGG pathway cave00908
Organism: Corylus avellana (European hazelnut) (Eukaryotes > Plants > Eudicots > Birch family)
The steps and any description are KEGG's general ones. This genome's genes are matched to them by orthology.
Class: Metabolism > Metabolism of terpenoids and polyketides

Zeatin is a member of the cytokinin family, a class of phytohormones involved in various processes of growth and development in plants. Most abundant cytokinins are adenine-type, where the N6 position of adenine is substituted with an isoprenoid, such as in zeatin, or an aromatic side chain, such as in kinetin. Zeatin can be synthesized in two different pathways: the tRNA pathway and the AMP pathway. In the tRNA pathway zeatin is a recycled product of isopentenylated tRNAs. In the AMP pathway zeatin is synthesized from an isopentenyl donor, dimethylallyl diphosphate (DMAPP), and AMP, ADP, or ATP by isopentenyltransferases. After synthesis cytokinins can be glucosylated.

Reactions
Dimethylallyl diphosphate + tRNA => tRNA containing 6-isopentenyladenosine. Dimethylallyl diphosphate + tRNA adenine <=> Diphosphate + tRNA containing 6-isopentenyladenosine (R01122, EC 2.5.1.75). Catalysed by tRNA dimethylallyltransferase: IPT2 (132164122), IPT9 (132176374).
UDP-glucose + cis-Zeatin => O-beta-D-Glucopyranosyl-cis-zeatin + UDP. UDP-glucose + cis-Zeatin <=> UDP + O-beta-D-Glucopyranosyl-cis-zeatin (R07260, EC 2.4.1.215). Catalysed by cis-zeatin O-glucosyltransferase: 132161655.
Dimethylallyl diphosphate + AMP => N6-(delta2-Isopentenyl)-adenosine 5'-monophosphate. Dimethylallyl diphosphate + AMP <=> Diphosphate + N6-(delta2-Isopentenyl)-adenosine 5'-monophosphate (R04038, EC 2.5.1.27). Catalysed by adenylate dimethylallyltransferase (cytokinin synthase): 132167820, IPT3 (132171980), 132183905.
N6-(delta2-Isopentenyl)-adenosine 5'-monophosphate => trans-Zeatin riboside monophosphate. N6-(delta2-Isopentenyl)-adenosine 5'-monophosphate + [Reduced NADPH---hemoprotein reductase] + Oxygen <=> trans-Zeatin riboside monophosphate + [Oxidized NADPH---hemoprotein reductase] + H2O (R08055). Catalysed by cytokinin trans-hydroxylase: CYP735A2 (132182433).
Dihydrozeatin + UDP-glucose => UDP + Dihydrozeatin-O-glucoside. Dihydrozeatin + UDP-glucose <=> Dihydrozeatin-O-glucoside + UDP (R08076, EC 2.4.1.-). Catalysed by UDP-glucosyltransferase 73C: 132191119, 132191467, 132191526, 132192132, 132192179, 132192180, 132192187, 132192223, 132172035.
N6-(Delta2-Isopentenyl)-adenine => 3-Methyl-2-butenal + Adenine. N6-(Delta2-Isopentenyl)-adenine + H2O + Acceptor <=> Adenine + 3-Methyl-2-butenal + Reduced acceptor (R05708, EC 1.5.99.12). Catalysed by cytokinin dehydrogenase: CKX7 (132184937), 132166383, 132166434, 132166621, CKX5 (132190518), 132168126, 132161642.
Dimethylallyl diphosphate + ATP => Isopentenyladenosine-5'-triphosphate. Dimethylallyl diphosphate + ATP <=> Isopentenyladenosine-5'-triphosphate + Diphosphate (R08051, EC 2.5.1.112). Catalysed by adenylate dimethylallyltransferase (cytokinin synthase): 132167820, IPT3, 132183905.
Isopentenyladenosine-5'-triphosphate => trans-Zeatin riboside triphosphate. Isopentenyladenosine-5'-triphosphate + [Reduced NADPH---hemoprotein reductase] + Oxygen <=> trans-Zeatin riboside triphosphate + [Oxidized NADPH---hemoprotein reductase] + H2O (R08053). Catalysed by cytokinin trans-hydroxylase: CYP735A2.
Isopentenyladenosine-5'-diphosphate => trans-Zeatin riboside diphosphate. Isopentenyladenosine-5'-diphosphate + [Reduced NADPH---hemoprotein reductase] + Oxygen <=> trans-Zeatin riboside diphosphate + [Oxidized NADPH---hemoprotein reductase] + H2O (R08054). Catalysed by cytokinin trans-hydroxylase: CYP735A2.
Dimethylallyl diphosphate + ADP => Isopentenyladenosine-5'-diphosphate. Dimethylallyl diphosphate + ADP <=> Isopentenyladenosine-5'-diphosphate + Diphosphate (R08052, EC 2.5.1.112). Catalysed by adenylate dimethylallyltransferase (cytokinin synthase): 132167820, IPT3, 132183905.
